Heparan sulfate biosynthesis in Casuarius casuarius

Class: Glycan metabolism. Proteins placed by automatic annotation (unreviewed entries).

Member: [heparan sulfate]-glucosamine N-sulfotransferase (EC 2.8.2.8). Genes: Ndst1 (CASCAS_R13480, A0A7K8N516)
  alpha-D-glucosaminyl-[heparan sulfate](n) + 3'-phosphoadenylyl sulfate = N-sulfo-alpha-D-glucosaminyl-[heparan sulfate](n) + adenosine 3',5'-bisphosphate + 2 H(+) [RHEA:21980]
Member: protein xylosyltransferase (EC 2.4.2.26). Genes: Xylt2 (CASCAS_R07669, A0A7K8N752)
  L-seryl-[protein] + UDP-alpha-D-xylose = 3-O-(beta-D-xylosyl)-L-seryl-[protein] + UDP + H(+) [RHEA:50192]
Other members. Genes: Ndst4 (CASCAS_R01020, A0A7K8NB21), Ndst2 (CASCAS_R13694, A0A7K8NJ25)
